# Secondary metabolism > terpenoids > carotenoid biosynthesis > xanthophylls

Organism: Lotus japonicus
Source: MapMan bin assignment (MapMan store resource 543)

Secondary metabolism > terpenoids > carotenoid biosynthesis > xanthophylls > carotenoid hydroxylase activities (5):
- lotjagi1g1v0482900
- lotjagi2g1v0124000
- lotjagi5g1v0086700
- lotjagi5g1v0296700
- lotjagi2g1v0443100

Secondary metabolism > terpenoids > carotenoid biosynthesis > xanthophylls > violaxanthin de-epoxidase (VDE) (1):
lotjagi1g1v0787600

Secondary metabolism > terpenoids > carotenoid biosynthesis > xanthophylls > zeaxanthin epoxidase (ZEP) (3):
- lotjagi2g1v0401800
- lotjagi3g1v0056900
- lotjagi4g1v0105000

Secondary metabolism > terpenoids > carotenoid biosynthesis > xanthophylls > neoxanthin synthase (ABA4) (2):
- lotjagi1g1v0549800
- lotjagi2g1v0073800

Secondary metabolism > terpenoids > carotenoid biosynthesis > xanthophylls > neoxanthin biosynthesis cofactor (NXD1) (1):
lotjagi3g1v0304700

Identifier: 9.1.6.2
Parent bin: Secondary metabolism > terpenoids > carotenoid biosynthesis
Child terms with annotated genes: Secondary metabolism > terpenoids > carotenoid biosynthesis > xanthophylls > carotenoid hydroxylase activities (5); Secondary metabolism > terpenoids > carotenoid biosynthesis > xanthophylls > violaxanthin de-epoxidase (VDE) (1); Secondary metabolism > terpenoids > carotenoid biosynthesis > xanthophylls > zeaxanthin epoxidase (ZEP) (3); Secondary metabolism > terpenoids > carotenoid biosynthesis > xanthophylls > neoxanthin synthase (ABA4) (2); Secondary metabolism > terpenoids > carotenoid biosynthesis > xanthophylls > neoxanthin biosynthesis cofactor (NXD1) (1)
